# Oxidative phosphorylation - Brevibacterium koreense
KEGG pathway bkr00190
Organism: Brevibacterium koreense (Prokaryotes > Bacteria > Actinomycetota > Brevibacterium)
The steps and any description are KEGG's general ones. This genome's genes are matched to them by orthology.
Class: Metabolism > Energy metabolism

## Reactions
Succinate + Quinone => Fumarate + Hydroquinone. Quinone + Succinate <=> Hydroquinone + Fumarate (R02164, EC 1.3.5.1). Catalysed by succinate dehydrogenase flavoprotein subunit: sdhA (AAFP32_11645); succinate dehydrogenase iron-sulfur subunit: AAFP32_11650; succinate dehydrogenase cytochrome b subunit: sdhC (AAFP32_11635); succinate dehydrogenase membrane anchor subunit: AAFP32_11640.

## Other genes on the map
AAFP32_01885: NAD(P)/FAD-dependent oxidoreductase [K03885; EC 1.6.5.9]
AAFP32_05275: NAD(P)/FAD-dependent oxidoreductase [K03885; EC 1.6.5.9]
AAFP32_08100: Rieske 2Fe-2S domain-containing protein [K03890; EC 7.1.1.8]
AAFP32_08095: ubiquinol-cytochrome c reductase cytochrome b subunit [K03891; EC 7.1.1.8]
AAFP32_08105: cytochrome c [K03889; EC 7.1.1.8]
AAFP32_08665: heme o synthase [K02257; EC 2.5.1.141]
AAFP32_08070: cytochrome c oxidase subunit 4 [K27109; EC 7.1.1.9]
AAFP32_08110: heme-copper oxidase subunit III [K02276; EC 7.1.1.9]
ctaD (AAFP32_07355): (GenBank) cytochrome c oxidase subunit I [K02274; EC 7.1.1.9]
ctaD (AAFP32_08065): (GenBank) cytochrome c oxidase subunit I [K02274; EC 7.1.1.9]
coxB (AAFP32_08060): (GenBank) cytochrome c oxidase subunit II [K02275; EC 7.1.1.9]
AAFP32_08650: COX15/CtaA family protein [K02259; EC 1.17.99.9]
AAFP32_09570: cytochrome ubiquinol oxidase subunit I [K00425; EC 7.1.1.7]
cydB (AAFP32_09565): (GenBank) cytochrome d ubiquinol oxidase subunit II [K00426; EC 7.1.1.7]
atpA (AAFP32_07200): (GenBank) F0F1 ATP synthase subunit alpha [K02111; EC 7.1.2.2, 7.2.2.1]
atpD (AAFP32_07210): (GenBank) F0F1 ATP synthase subunit beta [K02112; EC 7.1.2.2, 7.2.2.1]
AAFP32_07205: F0F1 ATP synthase subunit gamma [K02115]
AAFP32_07195: F0F1 ATP synthase subunit delta [K02113]
AAFP32_07215: F0F1 ATP synthase subunit epsilon [K02114]
atpB (AAFP32_07180): (GenBank) F0F1 ATP synthase subunit A [K02108]
AAFP32_07190: F0F1 ATP synthase subunit B [K02109]
atpE (AAFP32_07185): (GenBank) F0F1 ATP synthase subunit C [K02110]
AAFP32_04025: inorganic diphosphatase [K01507; EC 3.6.1.1]
AAFP32_14160: RNA degradosome polyphosphate kinase [K00937; EC 2.7.4.1]
ppk2 (AAFP32_05305): (GenBank) polyphosphate kinase 2 [K22468; EC 2.7.4.34]

## Modules complete in this genome
Succinate dehydrogenase, prokaryotes (M00149)
Cytochrome bc1 complex respiratory unit (M00151)
Cytochrome c oxidase, prokaryotes (M00155)
F-type ATPase, prokaryotes and chloroplasts (M00157)
